Organism: Brachypodium distachyon
Source: MapMan bin assignment (PLAZA 5.0)

Genes assigned to this bin (10):
- LOC100821597 (E3 ubiquitin-protein ligase UPL4)
- LOC100833092 (E3 ubiquitin-protein ligase UPL5)
- LOC100841930 (E3 ubiquitin-protein ligase UPL6)
- LOC100826283 (E3 ubiquitin-protein ligase UPL7)
- LOC100821130 (E3 ubiquitin-protein ligase UPL1)
- LOC100826319 (E3 ubiquitin-protein ligase UPL3)
- Bradi4g33533
- LOC100826048 (E3 ubiquitin-protein ligase UPL3)
- LOC100826898 (E3 ubiquitin-protein ligase UPL5)
- LOC100831829 (E3 ubiquitin-protein ligase UPL4)

MapMan bin: Protein homeostasis > ubiquitin-proteasome system > ubiquitin-fold protein conjugation > ubiquitin conjugation (ubiquitylation) > ubiquitin-ligase E3 activities > HECT-type E3 ligase activities > monomeric E3 ubiquitin ligase (HECT)
Identifier: 19.2.2.1.4.1.1
Parent bin: Protein homeostasis > ubiquitin-proteasome system > ubiquitin-fold protein conjugation > ubiquitin conjugation (ubiquitylation) > ubiquitin-ligase E3 activities > HECT-type E3 ligase activities
